Photosynthesis > photophosphorylation > photosystem II > PS-II complex > component *(PsbH)
Solanum tuberosum, MapMan bin assignment (Mercator4 v7, UniTato)

Identifier: 1.1.1.2.3
Parent bin: Photosynthesis > photophosphorylation > photosystem II > PS-II complex

Genes assigned to this bin (4):
Soltu.DM.01G011570, Soltu.DM.01G010330, Sotub01g019530, Sotub02g006970
